chlorogenic acid biosynthesis II

Organism: Dianthus caryophyllus
Source: CarnationCyc enzyme list, placed on PMN pathways by enzyme name (computationally predicted pathway/genome database)

Identifier: PWY-6040
Pathway class: Cinnamate Biosynthesis
Evidence in the reference record: computational

Summary (from the reference record of this pathway):
Chlorogenic acid 5-O-caffeoyl-D-quinic acid of the most widespread hydroxycinnamic acid derivatives in the plant kingdom. Their physiological roles include defense, disease resistance and role in growth regulation [PMID 2821918]. The reaction is strictly dependent on molecular oxygen and on NADPH as reducing cofactor. only one enzyme species which is responsible for the hydroxylation of the 5-O-(4-coumaric) esters of both D-quinate and shikimate. The activity of this enzyme is greatly increased by in vivo irradiation of the cells with blue/uv light. Biosynthesis of the predominant caffeic acid conjugates in carrot Daucus carota cells occurs via the corresponding 4-coumaric acid esters. Thus, in this system, 5-O-(4-coumaroyl)-D-quinate can be seen as the final intermediate in the chlorogenic acid pathway.

Steps:
1. L-quinate + (E)-4-coumaroyl-CoA => trans-5-O-(4-coumaroyl)-D-quinate + coenzyme A (EC 2.3.1.133; RXN-2601)
   no enzyme is linked to this step in the database
2. H+ + trans-5-O-(4-coumaroyl)-D-quinate + dioxygen + NADPH => chlorogenate + H2O + NADP+ (EC 1.14.13.36; 1.14.13.36-RXN)
   enzyme: trans-5-O-(4-coumaroyl)-D-quinate,NADPH:oxygen oxidoreductase (3-hydroxylating), encoded by DCA31838, DCA57616
3. shikimate + (E)-4-coumaroyl-CoA => 4-coumaroylshikimate + coenzyme A (EC 2.3.1.133; 2.3.1.133-RXN)
   enzyme: shikimate O-hydroxycinnamoyltransferase, encoded by DCA43292, DCA43732, DCA43735, DCA37710, DCA10307, DCA6977, DCA52664, DCA11213, DCA11695, DCA9266, DCA28935, DCA28937, DCA4247, DCA34022, DCA49506, DCA49507
4. 4-coumaroylshikimate + NADPH + dioxygen + H+ => 5-O-caffeoylshikimate + NADP+ + H2O (EC 1.14.13.36; RXN-2581)
   enzyme: p-coumaroyl ester 3'-hydroxylase, encoded by DCA31838

Genes (18): DCA31838, DCA57616, DCA43292, DCA43732, DCA43735, DCA37710, DCA10307, DCA6977, DCA52664, DCA11213, DCA11695, DCA9266, DCA28935, DCA28937, DCA4247, DCA34022, DCA49506, DCA49507
